A KEGG organism pathway
Organism: Streptomyces galilaeus (Prokaryotes > Bacteria > Actinomycetota > Streptomyces)
Derived from the reference map by orthology, which does not show that the pathway is active here.

Reactions
- Cholesterol => Cholest-4-en-3-one. Cholesterol + Oxygen <=> Cholest-4-en-3-one + Hydrogen peroxide (R01459, EC 1.1.3.6). Catalysed by cholesterol oxidase: CP966_09510, CP966_22295.
- Cholest-4-en-3-one => Delta4-Dafachronic acid. Cholest-4-en-3-one + 6 Reduced ferredoxin + 6 H+ + 3 Oxygen <=> Delta4-Dafachronic acid + 6 Oxidized ferredoxin + 4 H2O (R11357, EC 1.14.15.29). Catalysed by cholest-4-en-3-one 26-monooxygenase: CP966_10520.
- Androstenedione => Androsta-1,4-diene-3,17-dione. Androstenedione + Acceptor <=> Androsta-1,4-diene-3,17-dione + Reduced acceptor (R09884, EC 1.3.99.4). Catalysed by 3-oxosteroid 1-dehydrogenase: CP966_21220.
- 3-Hydroxy-9,10-secoandrosta-1,3,5(10)-triene-9,17-dione => 3,4-Dihydroxy-9,10-secoandrosta-1,3,5(10)-triene-9,17-dione. 3-Hydroxy-9,10-secoandrosta-1,3,5(10)-triene-9,17-dione + Reduced FMN + Oxygen <=> 3,4-Dihydroxy-9,10-secoandrosta-1,3,5(10)-triene-9,17-dione + FMN + H2O (R09819, EC 1.14.14.12). Catalysed by 3-hydroxy-9,10-secoandrosta-1,3,5(10)-triene-9,17-dione monooxygenase reductase component: CP966_15890.
- 3-[(3aS,4S,7aS)-7a-Methyl-1,5-dioxo-octahydro-1H-inden-4-yl]propanoate => 3-[(3aS,4S,7aS)-7a-Methyl-1,5-dioxo-octahydro-1H-inden-4-yl]propanoyl-CoA. ATP + 3-[(3aS,4S,7aS)-7a-Methyl-1,5-dioxo-octahydro-1H-inden-4-yl]propanoate + CoA <=> AMP + Diphosphate + 3-[(3aS,4S,7aS)-7a-Methyl-1,5-dioxo-octahydro-1H-inden-4-yl]propanoyl-CoA (R10769, EC 6.2.1.41). Catalysed by HIP---CoA ligase: CP966_15740.

This pathway is Steroid degradation - Streptomyces galilaeus.
KEGG pathway sgal00984
Class: Metabolism > Xenobiotics biodegradation and metabolism
